A KEGG organism pathway
Organism: Billgrantia diversa (Prokaryotes > Bacteria > other Gammaproteobacteria > Billgrantia)
Genes are placed on KEGG's reference pathway by orthology. The organism may not use every step.

Reaction sequence 1
Step 1: Pyruvate => (S)-2-Acetolactate. (S)-2-Acetolactate + CO2 <=> 2 Pyruvate (R00226, EC 2.2.1.6). Catalysed by acetolactate synthase I/II/III large subunit: HNO52_05370, HNO52_09715, HNO52_18530; acetolactate synthase I/III small subunit: ilvN (HNO52_18525).
Step 2: (S)-2-Acetolactate <=> 3-Hydroxy-3-methyl-2-oxobutanoic acid (R05071, EC 1.1.1.86). Catalysed by ketol-acid reductoisomerase: ilvC (HNO52_18515).
Step 3: 3-Hydroxy-3-methyl-2-oxobutanoic acid <=> (R)-2,3-Dihydroxy-3-methylbutanoate. (R)-2,3-Dihydroxy-3-methylbutanoate + NADP+ <=> 3-Hydroxy-3-methyl-2-oxobutanoic acid + NADPH + H+ (R04440, EC 1.1.1.86). Catalysed by ketol-acid reductoisomerase: ilvC.
* Alternative to steps 2-3: (S)-2-Acetolactate => (R)-2,3-Dihydroxy-3-methylbutanoate. (R)-2,3-Dihydroxy-3-methylbutanoate + NADP+ <=> (S)-2-Acetolactate + NADPH + H+ (R04439, EC 1.1.1.86). Catalysed by ketol-acid reductoisomerase: ilvC.
Step 4: (R)-2,3-Dihydroxy-3-methylbutanoate => 3-Methyl-2-oxobutanoic acid. (R)-2,3-Dihydroxy-3-methylbutanoate <=> 3-Methyl-2-oxobutanoic acid + H2O (R04441, EC 4.2.1.9). Catalysed by dihydroxy-acid dehydratase: ilvD (HNO52_15160), ilvD (HNO52_16540).
Step 5: 3-Methyl-2-oxobutanoic acid => L-Valine. L-Valine + 2-Oxoglutarate <=> 3-Methyl-2-oxobutanoic acid + L-Glutamate (R01214, EC 2.6.1.42). Catalysed by branched-chain amino acid aminotransferase: HNO52_08905, HNO52_17745.
Step 6: New starting compound: 2-Oxobutanoate => (S)-2-Aceto-2-hydroxybutanoate. Pyruvate + 2-Oxobutanoate <=> (S)-2-Aceto-2-hydroxybutanoate + CO2 (R08648, EC 2.2.1.6). Catalysed by acetolactate synthase I/II/III large subunit: HNO52_05370, HNO52_09715, HNO52_18530; acetolactate synthase I/III small subunit: ilvN.
Step 7: (S)-2-Aceto-2-hydroxybutanoate <=> (R)-3-Hydroxy-3-methyl-2-oxopentanoate (R05069, EC 1.1.1.86). Catalysed by ketol-acid reductoisomerase: ilvC.
Step 8: (R)-3-Hydroxy-3-methyl-2-oxopentanoate <=> (R)-2,3-Dihydroxy-3-methylpentanoate. (R)-2,3-Dihydroxy-3-methylpentanoate + NADP+ <=> (R)-3-Hydroxy-3-methyl-2-oxopentanoate + NADPH + H+ (R05068, EC 1.1.1.86). Catalysed by ketol-acid reductoisomerase: ilvC.
Step 9: (R)-2,3-Dihydroxy-3-methylpentanoate => (S)-3-Methyl-2-oxopentanoic acid. (R)-2,3-Dihydroxy-3-methylpentanoate <=> (S)-3-Methyl-2-oxopentanoic acid + H2O (R05070, EC 4.2.1.9). Catalysed by dihydroxy-acid dehydratase: ilvD.
Step 10: (S)-3-Methyl-2-oxopentanoic acid => L-Isoleucine. L-Isoleucine + 2-Oxoglutarate <=> (S)-3-Methyl-2-oxopentanoic acid + L-Glutamate (R02199, EC 2.6.1.42). Catalysed by branched-chain amino acid aminotransferase: HNO52_08905, HNO52_17745.

Reaction sequence 2
Step 1: 3-Methyl-2-oxobutanoic acid + Acetyl-CoA => alpha-Isopropylmalate. alpha-Isopropylmalate + CoA <=> Acetyl-CoA + 3-Methyl-2-oxobutanoic acid + H2O (R01213, EC 2.3.3.13). Catalysed by 2-isopropylmalate synthase: leuA (HNO52_14740).
Step 2: alpha-Isopropylmalate <=> (2R,3S)-3-Isopropylmalate. alpha-Isopropylmalate <=> 2-Isopropylmaleate + H2O (R03968, EC 4.2.1.33). Catalysed by 3-isopropylmalate/(R)-2-methylmalate dehydratase large subunit: leuC (HNO52_12670), leuC (HNO52_16620); 3-isopropylmalate/(R)-2-methylmalate dehydratase small subunit: leuD (HNO52_12665), leuD (HNO52_16625). Then: (2R,3S)-3-Isopropylmalate <=> 2-Isopropylmaleate + H2O (R04001, EC 4.2.1.33). Catalysed by 3-isopropylmalate/(R)-2-methylmalate dehydratase large subunit: leuC; 3-isopropylmalate/(R)-2-methylmalate dehydratase small subunit: leuD.
Step 3: (2R,3S)-3-Isopropylmalate => 4-Methyl-2-oxopentanoate. (2R,3S)-3-Isopropylmalate + NAD+ <=> (2S)-2-Isopropyl-3-oxosuccinate + NADH + H+ (R04426, EC 1.1.1.85). Catalysed by 3-isopropylmalate dehydrogenase: leuB (HNO52_12660). Then: 4-Methyl-2-oxopentanoate + CO2 <=> (2S)-2-Isopropyl-3-oxosuccinate (R01652). Non-enzymatic.

Reaction sequence 3 (genes listed for only part of it)
Step 1: Pyruvate => (R)-2-Methylmalate. Reaction R07399. No gene is listed for this step.
Step 2: (R)-2-Methylmalate => 2-Methylmaleate. (R)-2-Methylmalate <=> 2-Methylmaleate + H2O (R03896, EC 4.2.1.35). Catalysed by 3-isopropylmalate/(R)-2-methylmalate dehydratase large subunit: leuC; 3-isopropylmalate/(R)-2-methylmalate dehydratase small subunit: leuD.
Step 3: 2-Methylmaleate => D-erythro-3-Methylmalate. 2-Methylmaleate + H2O <=> D-erythro-3-Methylmalate (R03898, EC 4.2.1.35). Catalysed by 3-isopropylmalate/(R)-2-methylmalate dehydratase large subunit: leuC; 3-isopropylmalate/(R)-2-methylmalate dehydratase small subunit: leuD.
Step 4: D-erythro-3-Methylmalate => 2-Oxobutanoate. 2-Oxobutanoate + CO2 + NADH + H+ <=> D-erythro-3-Methylmalate + NAD+ (R00994, EC 1.1.1.85). Catalysed by 3-isopropylmalate dehydrogenase: leuB.

Further reactions
* L-Threonine => 2-Oxobutanoate. L-Threonine <=> 2-Oxobutanoate + Ammonia (R00996, EC 4.3.1.19). Catalysed by threonine dehydratase: ilvA (HNO52_00105), HNO52_08450, eutB (HNO52_15750).
* 3-Methyl-2-oxobutanoic acid <=> L-Valine. L-Valine + Pyruvate <=> 3-Methyl-2-oxobutanoic acid + L-Alanine (R01215, EC 2.6.1.66). Catalysed by alanine-synthesizing transaminase: HNO52_07065.
* 3-Methyl-2-oxobutanoic acid => L-Valine. L-Valine + H2O + NAD+ <=> 3-Methyl-2-oxobutanoic acid + Ammonia + NADH + H+ (R01434, EC 1.4.1.9). Catalysed by leucine dehydrogenase: HNO52_10575.
* (S)-3-Methyl-2-oxopentanoic acid => L-Isoleucine. L-Isoleucine + NAD+ + H2O <=> (S)-3-Methyl-2-oxopentanoic acid + Ammonia + NADH + H+ (R02196, EC 1.4.1.9). Catalysed by leucine dehydrogenase: HNO52_10575.
* L-Leucine <=> 4-Methyl-2-oxopentanoate. L-Leucine + H2O + NAD+ <=> 4-Methyl-2-oxopentanoate + Ammonia + NADH + H+ (R01088, EC 1.4.1.9). Catalysed by leucine dehydrogenase: HNO52_10575.
* L-Leucine <=> 4-Methyl-2-oxopentanoate. L-Leucine + 2-Oxoglutarate <=> 4-Methyl-2-oxopentanoate + L-Glutamate (R01090, EC 2.6.1.42). Catalysed by branched-chain amino acid aminotransferase: HNO52_08905, HNO52_17745.

Name of this pathway: Valine, leucine and isoleucine biosynthesis - Billgrantia diversa
KEGG pathway hamc00290
Class: Metabolism > Amino acid metabolism

Modules complete in this genome
* Valine/isoleucine biosynthesis, pyruvate => valine / 2-oxobutanoate => isoleucine (M00019)
* Isoleucine biosynthesis, threonine => 2-oxobutanoate => isoleucine (M00570)
* Leucine biosynthesis, 2-oxoisovalerate => 2-oxoisocaproate (M00432)
